Acan
Organism: Mus musculus (translated from human by orthology)
Evidence: text mining, prediction, high-throughput screens or automatic expansion of pathway diagrams; not curated as such by hand
Identifier: Q61282
Protein name: Aggrecan core protein

Text-mined or predicted regulation:
- Hif1a (Hypoxia-inducible factor 1-alpha) induces transcription of Acan [ExTRI; PMID 17442734, 19790048]
- Snai1 (Zinc finger protein SNAI1) induces transcription of Acan [ExTRI, GEREDB; PMID 12917416, 18061568]
- Hand2 (Heart- and neural crest derivatives-expressed protein 2) represses transcription of Acan [GEREDB; PMID 19932774]
- Hey1 represses transcription of Acan [GEREDB; PMID 18759300]
- Mafb (Transcription factor MafB) induces transcription of Acan [ExTRI; PMID 22961837]
- Nfat5 (Nuclear factor of activated T-cells 5) induces transcription of Acan [ExTRI, GEREDB; PMID 17371162]
- Rarg (Retinoic acid receptor gamma) induces transcription of Acan [GEREDB; PMID 19389355]
- Scx (Basic helix-loop-helix transcription factor scleraxis) induces transcription of Acan [ExTRI, GEREDB; PMID 9368062]
- Snai2 (Zinc finger protein SNAI2) represses transcription of Acan [GEREDB; PMID 12917416]
- Sox17 induces transcription of Acan [GEREDB; PMID 15480054]
- Spi1 (Transcription factor PU.1) induces transcription of Acan [ExTRI; PMID 10753864]
- Twist1 (Twist-related protein 1) represses transcription of Acan [GEREDB; PMID 16293629]
- Znf219 (Zinc finger protein 219) induces transcription of Acan [GEREDB; PMID 20940257]
- Transcription factors without a cited paper, each regulates transcription of Acan: Cebpa, Egr1, Fos, Foxa1, Gata2, Mitf, Sox2, Znf263 [PAZAR, DoRothEA confidence D]; Clock [ReMap, DoRothEA confidence D]; Ctbp2, Ep300, Hdac2, Nanog, Rad21, Tbp [ENCODE-distal]; Ctcf [ENCODE-distal, PAZAR, DoRothEA confidence D]